MapMan bin: RNA processing > mRNA silencing > miRNA pathway > pri-miRNA recruitment factor (STV1)
Species: Cucumis sativus L.
Database: MapMan bin assignment (PLAZA 5.0)
Identifier: 16.9.2.3
Parent bin: RNA processing > mRNA silencing > miRNA pathway

Genes assigned to this bin (2):
- CsaV3_3G036650
- CsaV3_6G040310
